1,4-dihydroxy-2-naphthoate biosynthesis in Flexivirga oryzae

Class: Quinol/quinone metabolism. Proteins placed by automatic annotation (unreviewed entries).

Sub-pathway: 1,4-dihydroxy-2-naphthoate from chorismate
Step 2 of 7: 2-succinyl-5-enolpyruvyl-6-hydroxy-3-cyclohexene-1-carboxylic-acid synthase (EC 2.2.1.9). Genes: menD (FHU39_002866, A0A839N530)
  isochorismate + 2-oxoglutarate + H(+) = 5-enolpyruvoyl-6-hydroxy-2-succinyl-cyclohex-3-ene-1-carboxylate + CO2 [RHEA:25593]
Step 4 of 7: o-succinylbenzoate synthase (EC 4.2.1.113). Genes: menC (FHU39_002907, A0A839N7Z2)
  (1R,6R)-6-hydroxy-2-succinyl-cyclohexa-2,4-diene-1-carboxylate = 2-succinylbenzoate + H2O [RHEA:10196]
Step 6 of 7: 1,4-dihydroxy-2-naphthoyl-CoA synthase (EC 4.1.3.36). Genes: menB (FHU39_002906, A0A839N565)
  2-succinylbenzoyl-CoA + H(+) = 1,4-dihydroxy-2-naphthoyl-CoA + H2O [RHEA:26562]
